1-deoxy-D-xylulose 5-phosphate biosynthesis in Kosmotoga pacifica

Class: Metabolic intermediate biosynthesis. Proteins placed by automatic annotation (unreviewed entries).

Sub-pathway: 1-deoxy-D-xylulose 5-phosphate from D-glyceraldehyde 3-phosphate and pyruvate
Step 1 of 1: 1-deoxy-D-xylulose-5-phosphate synthase (EC 2.2.1.7). Genes: dxs (IX53_01515, A0A0G2Z526)
  D-glyceraldehyde 3-phosphate + pyruvate + H(+) = 1-deoxy-D-xylulose 5-phosphate + CO2 [RHEA:12605]
